Organism: Leucobacter insecticola. Proteins placed by automatic annotation (unreviewed entries).

Other members. Genes: pgsA (G7067_11695, A0A6G8FM93)

Pathway: phospholipid metabolism (lipid metabolism) in Leucobacter insecticola.
